FMN biosynthesis in Dolosigranulum pigrum ATCC 51524

Class: Cofactor biosynthesis. Proteins placed by automatic annotation (unreviewed entries).

Sub-pathway: FMN from riboflavin (ATP route)
Step 1 of 1: riboflavin kinase (EC 2.7.1.26); FAD synthase (EC 2.7.7.2). Genes: HMPREF9703_01176 (H3NF45)
  riboflavin + ATP = FMN + ADP + H(+) [RHEA:14357]
  FMN + ATP + H(+) = FAD + diphosphate [RHEA:17237]
